Peptidoglycan recycling in Lentibacter algarum

Class: Cell wall biogenesis. Proteins placed by automatic annotation (unreviewed entries).

Member: anhydro-N-acetylmuramic acid kinase (EC 2.7.1.170). Genes: anmK (SAMN05444486_102660, A0A1H3KP02)
  1,6-anhydro-N-acetyl-beta-muramate + ATP + H2O = N-acetyl-D-muramate 6-phosphate + ADP + H(+) [RHEA:24952]
